MapMan bin: Vesicle trafficking > post-Golgi trafficking > clathrin coated vesicle (CCV) machinery > AP-4 vacuole cargo adaptor complex > small subunit sigma (AP4S)
Species: Utricularia gibba
Database: MapMan bin assignment (PLAZA 5.0)
Identifier: 22.3.1.5.4
Parent bin: Vesicle trafficking > post-Golgi trafficking > clathrin coated vesicle (CCV) machinery > AP-4 vacuole cargo adaptor complex

Genes assigned to this bin (1):
- unitig_26.g9704
